Cationic antimicrobial peptide (CAMP) resistance - Listeria grayi
KEGG pathway lgz01503
Organism: Listeria grayi (Prokaryotes > Bacteria > Bacilli > Listeria)
Derived from the reference map by orthology, which does not show that the pathway is active here.
Class: Human Diseases > Drug resistance: antimicrobial

Cationic antimicrobial peptides (CAMPs) play an important role in host defense against microbial infection and are key components of the innate immune response. These are found among all classes of life ranging from prokaryotes to humans. In addition to the natural peptides, thousands of synthetic variants have been produced. CAMPs weaken the integrity of the bacterial inner and outer membranes and subsequently kill bacterial cells. On the other hand, bacteria have developed a number of mechanisms against CAMPs. These resistance mechanisms include decreased affinity to CAMPs by substitution of anionic cell surface constituents with cationic molecules; biosynthesis and crosslinking of cell envelope components; external trapping mechanisms that bind or neutralize the CAMPs by direct secretion of proteins, or the release of CAMPs binding molecules from the host cell surface; membrane efflux pumps; and production of peptidases.

[Interactions and regulation (reference wiring, genes placed by orthology)]
- dltD binds dltB.
- dltC binds D-Alanine.

[Genes]
- lytC (NCTC10812_01505): N-acetylmuramoyl-L-alanine amidase LytC precursor [K01448; EC 3.5.1.28]
- dltA (NCTC10812_02389): D-alanine--poly(phosphoribitol) ligase subunit 1 [K03367; EC 6.1.1.13]
- dltB (NCTC10812_02388): D-alanyl-lipoteichoic acid biosynthesis protein DltB [K03739]
- dltC (NCTC10812_02387): D-alanine--poly(phosphoribitol) ligase subunit 2 [K14188; EC 6.1.1.13]
- dltD (NCTC10812_02386): D-alanyl-lipoteichoic acid biosynthesis protein DltD [K03740]
- mprF (NCTC10812_01156): Phosphatidylglycerol lysyltransferase [K14205; EC 2.3.2.3]
